A KEGG organism pathway
Organism: Zygotorulaspora mrakii (Eukaryotes > Fungi > Ascomycetes > Saccharomycetes)
The steps and any description are KEGG's general ones. This genome's genes are matched to them by orthology.
Only part of this genome's gene assignments is listed here.

[Reaction sequence 1 (genes listed for only part of it)]
Step 1: Palmitoyl-CoA => trans-Hexadec-2-enoyl-CoA. Palmitoyl-CoA + FAD <=> trans-Hexadec-2-enoyl-CoA + FADH2 (R01279, EC 1.3.3.6). Catalysed by acyl-CoA oxidase: HG535_0B02440.
Step 2: trans-Hexadec-2-enoyl-CoA <=> (S)-3-Hydroxyhexadecanoyl-CoA. Reaction R04738.
Step 3: (S)-3-Hydroxyhexadecanoyl-CoA <=> 3-Oxopalmitoyl-CoA. Reaction R04737.
Step 4: 3-Oxopalmitoyl-CoA <=> Tetradecanoyl-CoA + Acetyl-CoA. Tetradecanoyl-CoA + Acetyl-CoA <=> CoA + 3-Oxopalmitoyl-CoA (R03991, EC 2.3.1.16). Catalysed by acetyl-CoA acyltransferase 1: HG535_0F06190.
Step 5: Tetradecanoyl-CoA => trans-Tetradec-2-enoyl-CoA. Tetradecanoyl-CoA + FAD <=> trans-Tetradec-2-enoyl-CoA + FADH2 (R03990, EC 1.3.3.6). Catalysed by acyl-CoA oxidase: HG535_0B02440.
Step 6: trans-Tetradec-2-enoyl-CoA <=> (S)-3-Hydroxytetradecanoyl-CoA. Reaction R04740.
Step 7: (S)-3-Hydroxytetradecanoyl-CoA <=> 3-Oxotetradecanoyl-CoA. Reaction R04739.
Step 8: 3-Oxotetradecanoyl-CoA <=> Lauroyl-CoA + Acetyl-CoA. Lauroyl-CoA + Acetyl-CoA <=> CoA + 3-Oxotetradecanoyl-CoA (R03858, EC 2.3.1.16). Catalysed by acetyl-CoA acyltransferase 1: HG535_0F06190.
Step 9: Lauroyl-CoA => 2-trans-Dodecenoyl-CoA. Lauroyl-CoA + FAD <=> 2-trans-Dodecenoyl-CoA + FADH2 (R03857, EC 1.3.3.6). Catalysed by acyl-CoA oxidase: HG535_0B02440.
Step 10: 2-trans-Dodecenoyl-CoA <=> (S)-3-Hydroxydodecanoyl-CoA. Reaction R04170.
Step 11: (S)-3-Hydroxydodecanoyl-CoA <=> 3-Oxododecanoyl-CoA. Reaction R04741.
Step 12: 3-Oxododecanoyl-CoA <=> Decanoyl-CoA + Acetyl-CoA. Decanoyl-CoA + Acetyl-CoA <=> CoA + 3-Oxododecanoyl-CoA (R04742, EC 2.3.1.16). Catalysed by acetyl-CoA acyltransferase 1: HG535_0F06190.
Step 13: Decanoyl-CoA => trans-Dec-2-enoyl-CoA. Decanoyl-CoA + FAD <=> trans-Dec-2-enoyl-CoA + FADH2 (R04754, EC 1.3.3.6). Catalysed by acyl-CoA oxidase: HG535_0B02440.
Step 14: trans-Dec-2-enoyl-CoA <=> (S)-Hydroxydecanoyl-CoA. Reaction R04744.
Step 15: (S)-Hydroxydecanoyl-CoA <=> 3-Oxodecanoyl-CoA. Reaction R04743.
Step 16: 3-Oxodecanoyl-CoA <=> Octanoyl-CoA + Acetyl-CoA. Octanoyl-CoA + Acetyl-CoA <=> CoA + 3-Oxodecanoyl-CoA (R03778, EC 2.3.1.16). Catalysed by acetyl-CoA acyltransferase 1: HG535_0F06190.
Step 17: Octanoyl-CoA => trans-Oct-2-enoyl-CoA. Octanoyl-CoA + FAD <=> trans-Oct-2-enoyl-CoA + FADH2 (R03777, EC 1.3.3.6). Catalysed by acyl-CoA oxidase: HG535_0B02440.
Step 18: trans-Oct-2-enoyl-CoA <=> (S)-3-Hydroxyoctanoyl-CoA. Reaction R04746.
Step 19: (S)-3-Hydroxyoctanoyl-CoA <=> 3-Oxooctanoyl-CoA. Reaction R04745.
Step 20: 3-Oxooctanoyl-CoA <=> Hexanoyl-CoA + Acetyl-CoA. Hexanoyl-CoA + Acetyl-CoA <=> CoA + 3-Oxooctanoyl-CoA (R04747, EC 2.3.1.16). Catalysed by acetyl-CoA acyltransferase 1: HG535_0F06190.
Step 21: Hexanoyl-CoA => trans-Hex-2-enoyl-CoA. Hexanoyl-CoA + FAD <=> trans-Hex-2-enoyl-CoA + FADH2 (R04751, EC 1.3.3.6). Catalysed by acyl-CoA oxidase: HG535_0B02440.
Step 22: trans-Hex-2-enoyl-CoA <=> (S)-Hydroxyhexanoyl-CoA. Reaction R04749.
Step 23: (S)-Hydroxyhexanoyl-CoA <=> 3-Oxohexanoyl-CoA. Reaction R04748.
Step 24: 3-Oxohexanoyl-CoA <=> Butanoyl-CoA + Acetyl-CoA. Acetyl-CoA + Butanoyl-CoA <=> CoA + 3-Oxohexanoyl-CoA (R01177, EC 2.3.1.16, 2.3.1.9). Catalysed by acetyl-CoA C-acetyltransferase: HG535_0C01560; acetyl-CoA acyltransferase 1: HG535_0F06190.
Step 25: Butanoyl-CoA => Crotonoyl-CoA. Butanoyl-CoA + FAD <=> FADH2 + Crotonoyl-CoA (R01175, EC 1.3.3.6). Catalysed by acyl-CoA oxidase: HG535_0B02440.
Step 26: Crotonoyl-CoA <=> (S)-3-Hydroxybutanoyl-CoA. Reaction R03026.
Step 27: (S)-3-Hydroxybutanoyl-CoA <=> Acetoacetyl-CoA. Reaction R01975.
Step 28: Acetoacetyl-CoA <=> Acetyl-CoA. 2 Acetyl-CoA <=> CoA + Acetoacetyl-CoA (R00238, EC 2.3.1.16, 2.3.1.9). Catalysed by acetyl-CoA C-acetyltransferase: HG535_0C01560; acetyl-CoA acyltransferase 1: HG535_0F06190.

[Further reactions]
- Hexadecanoic acid <=> Palmitoyl-CoA. ATP + Hexadecanoic acid + CoA <=> AMP + Palmitoyl-CoA + Diphosphate (R01280, EC 6.2.1.3). Catalysed by long-chain-fatty-acid---CoA ligase: HG535_0F00720, HG535_0F02980.
- cis,cis-3,6-Dodecadienoyl-CoA <=> trans,cis-Lauro-2,6-dienoyl-CoA (R04756, EC 5.3.3.8). Catalysed by Delta3-Delta2-enoyl-CoA isomerase: HG535_0G02380.
- Primary alcohol <=> Aldehyde. Primary alcohol + NAD+ <=> Aldehyde + NADH + H+ (R00623, EC 1.1.1.1). Catalysed by S-(hydroxymethyl)glutathione dehydrogenase / alcohol dehydrogenase: HG535_0E05150; alcohol dehydrogenase, propanol-preferring: HG535_0D03410, HG535_0H03080; alcohol dehydrogenase: HG535_0G03250.
- Aldehyde <=> Fatty acid. Aldehyde + NAD+ + H2O <=> Fatty acid + NADH + H+ (R00631, EC 1.2.1.3). Catalysed by aldehyde dehydrogenase (NAD+): HG535_0A07930, HG535_0A07940, HG535_0D01490, HG535_0D01500, HG535_0D03000, HG535_0E02130, HG535_0E03390.

This pathway is Fatty acid degradation - Zygotorulaspora mrakii.
KEGG pathway zmk00071
Class: Metabolism > Lipid metabolism

[Modules complete in this genome]
- beta-Oxidation, acyl-CoA synthesis (M00086)
